EMBL GEMs Maribacter antarcticus DSM 21422: Glycine and Serine Metabolism
Organism: Maribacter antarcticus DSM 21422
8 reactions and 12 genes.
The model file names no subsystems; reactions are grouped by the subsystem or pathway that their identifiers have in BiGG, VMH, KEGG or MetaCyc, so a group may be only a fragment of its pathway.

- Nicotinamide adenine dinucleotide phosphate + D-Serine <-> 2-Aminomalonate semialdehyde + H+ + Nicotinamide adenine dinucleotide phosphate - reduced in the cytosol. D-serine dehydrogenase, encoded by WP_027076741.1.
- Nicotinamide adenine dinucleotide phosphate + L-Serine <-> 2-Aminomalonate semialdehyde + H+ + Nicotinamide adenine dinucleotide phosphate - reduced in the cytosol. L-serine dehydrogenase (EC 1.1.1.276), encoded by WP_027076085.1 or WP_027076741.1.
- L-Serine + 5,6,7,8-Tetrahydrofolate <-> Glycine + H2O + 5,10-Methylenetetrahydrofolate in the cytosol. Glycine hydroxymethyltransferase, reversible (EC 2.1.2.1), encoded by WP_027076012.1.
- Acetyl-CoA + Glycine <-> L-2-Amino-3-oxobutanoate + Coenzyme A in the cytosol. Glycine C-acetyltransferase (EC 2.3.1.37), encoded by WP_027076712.1 or WP_027076831.1.
- ATP + (R)-Glycerate -> D-Glycerate 2-phosphate + ADP + H+ in the cytosol. Glycerate kinase (EC 2.7.1.31), encoded by WP_027076910.1.
- 3-Phospho-D-glycerate + Nicotinamide adenine dinucleotide -> 3-Phosphohydroxypyruvate + H+ + Nicotinamide adenine dinucleotide - reduced in the cytosol. Phosphoglycerate dehydrogenase (EC 1.1.1.95), encoded by WP_027075740.1 or WP_027075897.1 or WP_027077173.1 or WP_027077208.1.
- 3-Phosphohydroxypyruvate + L-Glutamate -> 2-Oxoglutarate + O-Phospho-L-serine in the cytosol. Phosphoserine transaminase (EC 2.6.1.52), encoded by WP_027075898.1.
- L-Serine -> Ammonium + Pyruvate in the cytosol. L-serine deaminase (EC 4.3.1.19), encoded by WP_027076154.1.

Genes: WP_027076741.1, WP_027076012.1, WP_027076712.1, WP_027076831.1, WP_027076910.1, WP_027076085.1, WP_027075740.1, WP_027075897.1, WP_027077173.1, WP_027077208.1, WP_027075898.1, WP_027076154.1